EMBL GEMs Alicyclobacillus contaminans DSM 17975: Transport, extracellular
Organism: Alicyclobacillus contaminans DSM 17975
37 reactions and 22 genes.
The model file names no subsystems; reactions are grouped by the subsystem or pathway that their identifiers have in BiGG, VMH, KEGG or MetaCyc, so a group may be only a fragment of its pathway.

- 4-Aminobutanoate [extracellular space] + H+ [extracellular space] <-> 4-Aminobutanoate [cytosol] + H+ [cytosol]. 4 aminobutyrate reversible transport in via proton symport, encoded by WP_051321705.1 or WP_051322236.1.
- Acetoacetate [extracellular space] + H+ [extracellular space] <-> Acetoacetate [cytosol] + H+ [cytosol]. Acetoacetate transport via proton symport, encoded by WP_026976153.1.
- Acetaldehyde [extracellular space] <-> Acetaldehyde [cytosol]. Acetaldehyde reversible transport, spontaneous (no gene).
- L-Alanine [extracellular space] + H+ [extracellular space] <-> L-Alanine [cytosol] + H+ [cytosol]. L alanine reversible transport via proton symport, encoded by WP_051321821.1.
- L-Arginine [extracellular space] + H+ [extracellular space] -> L-Arginine [cytosol] + H+ [cytosol]. L arganine reversible transport via proton symport, encoded by WP_035487311.1 or WP_051322207.1 or WP_051322286.1.
- L-Arginine [extracellular space] <-> L-Arginine [cytosol]. ARGtiDF, encoded by WP_051322286.1.
- Butyrate (n-C4:0) [extracellular space] + H+ [extracellular space] <-> Butyrate (n-C4:0) [cytosol] + H+ [cytosol]. Butyrate transport via proton symport, reversible, encoded by WP_026976153.1.
- Benzoate [extracellular space] <-> Benzoate [cytosol]. Benzoate transport (diffusion), spontaneous (no gene).
- 1,5-Diaminopentane [cytosol] + H+ [extracellular space] + L-Lysine [extracellular space] -> H+ [cytosol] + L-Lysine [cytosol] + 1,5-Diaminopentane [extracellular space]. Lysine/Cadaverine antiporter, no gene assigned.
- L-Lysine [extracellular space] <-> L-Lysine [cytosol]. LYStiDF, encoded by WP_051322286.1.
- Choline [extracellular space] + H+ [extracellular space] <-> Choline [cytosol] + H+ [cytosol]. Choline transport via proton symport, no gene assigned.
- CO2 [extracellular space] <-> CO2 [cytosol]. CO2 transporter via diffusion, spontaneous (no gene).
- Deoxyadenosine [extracellular space] + H+ [extracellular space] -> Deoxyadenosine [cytosol] + H+ [cytosol]. Deoxyadenosine transport in via proton symport, encoded by WP_051322394.1.
- ATP [cytosol] + H2O [cytosol] + Deoxyribose [extracellular space] -> ADP [cytosol] + H+ [cytosol] + Phosphate [cytosol] + Deoxyribose [cytosol]. Deoxyribose transport via ABC system, encoded by WP_026975062.1 and WP_026975063.1 and WP_026975064.1 and WP_026975065.1.
- D-Glyceraldehyde [extracellular space] <-> D-Glyceraldehyde [cytosol]. Glyceraldehyde facilitated diffusion, encoded by WP_035484833.1.
- Glycolate [extracellular space] + H+ [extracellular space] <-> Glycolate [cytosol] + H+ [cytosol]. Glycolate transport via proton symport, reversible, no gene assigned.
- Glycerol [cytosol] <-> Glycerol [extracellular space]. Glycerol transport via channel, encoded by WP_035484833.1.
- Glycine [extracellular space] + H+ [extracellular space] <-> Glycine [cytosol] + H+ [cytosol]. Glycine reversible transport via proton symport, encoded by WP_051321821.1.
- Guanosine [extracellular space] + H+ [extracellular space] -> Guanosine [cytosol] + H+ [cytosol]. Guanosine transport in via proton symport, encoded by WP_051322394.1.
- Guanine [extracellular space] + H+ [extracellular space] -> Guanine [cytosol] + H+ [cytosol]. Guanine reversible transport via proton symport, encoded by WP_026974529.1.
- H2O [extracellular space] <-> H2O [cytosol]. H2O transport via diffusion, spontaneous (no gene).
- Hydrogen sulfide [extracellular space] <-> Hydrogen sulfide [cytosol]. H2St, spontaneous (no gene).
- H+ [extracellular space] + Hypoxanthine [extracellular space] -> H+ [cytosol] + Hypoxanthine [cytosol]. Hypoxanthine reversible transport via proton symport, encoded by WP_026974529.1.
- H+ [extracellular space] + L-Lysine [extracellular space] -> H+ [cytosol] + L-Lysine [cytosol]. L lysine reversible transport via proton symport, encoded by WP_084171588.1.
- Sodium [cytosol] + H+ [extracellular space] -> H+ [cytosol] + Sodium [extracellular space]. Sodium proton antiporter  HNA is 11, encoded by WP_026973762.1 or WP_084171803.1.
- Ammonium [extracellular space] <-> Ammonium [cytosol]. Ammonia reversible transport, encoded by WP_035488139.1 (can also be spontaneous).
- O2 [extracellular space] <-> O2 [cytosol]. O2 transport  diffusion, spontaneous (no gene).
- Ornithine [extracellular space] <-> Ornithine [cytosol]. Ornithine transport via diffusion, encoded by WP_051322286.1.
- H+ [extracellular space] + Phosphate [extracellular space] <-> H+ [cytosol] + Phosphate [cytosol]. Phosphate reversible transport via symport, encoded by WP_026975351.1.
- H+ [extracellular space] + L-Proline [extracellular space] <-> H+ [cytosol] + L-Proline [cytosol]. L proline reversible transport via proton symport, encoded by WP_026975076.1 or WP_051321821.1.
- Pyridoxine [extracellular space] <-> Pyridoxine [cytosol]. Pyridoxine transport via diffusion, no gene assigned.
- Spermidine [cytosol] + H+ [extracellular space] -> H+ [cytosol] + Spermidine [extracellular space]. Spermidine transport out via proton antiport, encoded by WP_026974035.1.
- H+ [extracellular space] + Succinate [extracellular space] <-> H+ [cytosol] + Succinate [cytosol]. Succinate transport via proton symport, no gene assigned.
- H+ [extracellular space] + Thiamin [extracellular space] -> H+ [cytosol] + Thiamin [cytosol]. Thiamine transport in via proton symport, no gene assigned.
- Uracil [extracellular space] <-> Uracil [cytosol]. Uracil transport via facilated diffusion, encoded by WP_026975404.1.
- Urea [extracellular space] <-> Urea [cytosol]. Urea transport via facilitate diffusion, encoded by WP_035484833.1.
- H+ [extracellular space] + Xanthosine [extracellular space] <-> H+ [cytosol] + Xanthosine [cytosol]. Xanthosine transport in via proton symport, encoded by WP_051322394.1.

Genes: WP_051321705.1, WP_051322236.1, WP_026976153.1, WP_051321821.1, WP_035487311.1, WP_051322207.1, WP_051322286.1, WP_051322394.1, WP_026975062.1, WP_026975063.1, WP_026975064.1, WP_026975065.1, WP_035484833.1, WP_026974529.1, WP_084171588.1, WP_026973762.1, WP_084171803.1, WP_035488139.1, WP_026975351.1, WP_026975076.1, WP_026974035.1, WP_026975404.1